# Protein homeostasis > ubiquitin-proteasome system > ubiquitin-fold protein deconjugation > RUB deconjugation > COP9 signalosome complex

Organism: Asparagus officinalis
Source: MapMan bin assignment (PLAZA 5.0)

Protein homeostasis > ubiquitin-proteasome system > ubiquitin-fold protein deconjugation > RUB deconjugation > COP9 signalosome complex > component CSN1 (2):
evm.TU.AsparagusV1_04.3089.V1.1 evm.TU.AsparagusV1_10.1103.V1.1

Protein homeostasis > ubiquitin-proteasome system > ubiquitin-fold protein deconjugation > RUB deconjugation > COP9 signalosome complex > component CSN2 (2):
- evm.TU.AsparagusV1_08.3069.V1.1
- evm.TU.AsparagusV1_02.1996.V1.1

Protein homeostasis > ubiquitin-proteasome system > ubiquitin-fold protein deconjugation > RUB deconjugation > COP9 signalosome complex > component CSN3 (1):
- evm.TU.AsparagusV1_04.1937.V1.1

Protein homeostasis > ubiquitin-proteasome system > ubiquitin-fold protein deconjugation > RUB deconjugation > COP9 signalosome complex > component CSN4 (1):
evm.TU.AsparagusV1_08.1152.V1.1

Protein homeostasis > ubiquitin-proteasome system > ubiquitin-fold protein deconjugation > RUB deconjugation > COP9 signalosome complex > component CSN5 (1):
- evm.TU.AsparagusV1_03.1428.V1.1

Protein homeostasis > ubiquitin-proteasome system > ubiquitin-fold protein deconjugation > RUB deconjugation > COP9 signalosome complex > component CSN7 (1):
evm.TU.AsparagusV1_04.3265.V1.1

Protein homeostasis > ubiquitin-proteasome system > ubiquitin-fold protein deconjugation > RUB deconjugation > COP9 signalosome complex > component CSN8 (1):
- evm.TU.AsparagusV1_02.713.V1.1

Identifier: 19.2.3.3.1
Parent bin: Protein homeostasis > ubiquitin-proteasome system > ubiquitin-fold protein deconjugation > RUB deconjugation
Child terms with annotated genes: Protein homeostasis > ubiquitin-proteasome system > ubiquitin-fold protein deconjugation > RUB deconjugation > COP9 signalosome complex > component CSN1 (2); Protein homeostasis > ubiquitin-proteasome system > ubiquitin-fold protein deconjugation > RUB deconjugation > COP9 signalosome complex > component CSN2 (2); Protein homeostasis > ubiquitin-proteasome system > ubiquitin-fold protein deconjugation > RUB deconjugation > COP9 signalosome complex > component CSN3 (1); Protein homeostasis > ubiquitin-proteasome system > ubiquitin-fold protein deconjugation > RUB deconjugation > COP9 signalosome complex > component CSN4 (1); Protein homeostasis > ubiquitin-proteasome system > ubiquitin-fold protein deconjugation > RUB deconjugation > COP9 signalosome complex > component CSN5 (1); Protein homeostasis > ubiquitin-proteasome system > ubiquitin-fold protein deconjugation > RUB deconjugation > COP9 signalosome complex > component CSN7 (1); Protein homeostasis > ubiquitin-proteasome system > ubiquitin-fold protein deconjugation > RUB deconjugation > COP9 signalosome complex > component CSN8 (1)
